Biotin biosynthesis in Saccharopolyspora erythraea NRRL 2338

Class: Cofactor biosynthesis. Proteins placed by automatic annotation (unreviewed entries).

Sub-pathway: 7,8-diaminononanoate from 8-amino-7-oxononanoate (SAM route)
Step 1 of 1: adenosylmethionine--8-amino-7-oxononanoate transaminase (EC 2.6.1.62). Genes: bioA (SACE_4684, A4FIS7)
  (8S)-8-amino-7-oxononanoate + S-adenosyl-L-methionine = S-adenosyl-4-methylsulfanyl-2-oxobutanoate + (7R,8S)-7,8-diammoniononanoate [RHEA:16861]
